Integrated stress response (ISR) signaling pathway - Brevibacillus sp. 7WMA2
KEGG pathway brw04156
Organism: Brevibacillus sp. 7WMA2 (Prokaryotes > Bacteria > Bacilli > Brevibacillus)
The steps and any description are KEGG's general ones. This genome's genes are matched to them by orthology.
Class: Cellular Processes > Cell growth and death

## Genes
  GOP56_00130: tRNA-Met [K14230]
  GOP56_11420: tRNA-Ile [K14230]
  GOP56_11980: tRNA-Met [K14230]
  GOP56_17795: tRNA-Met [K14230]
  GOP56_17810: tRNA-Met [K14230]
  GOP56_18270: tRNA-Met [K14230]
  GOP56_18290: tRNA-Met [K14230]
  GOP56_19710: tRNA-Met [K14230]
  dnaK (GOP56_23135): molecular chaperone DnaK [K04043]
  groL (GOP56_18205): chaperonin GroEL [K04077; EC 5.6.1.7]
